Coenzyme F0 biosynthesis in Actinomadura rubteroloni

Class: Cofactor biosynthesis. Proteins placed by automatic annotation (unreviewed entries).

Member: 5-amino-6-(D-ribitylamino)uracil--L-tyrosine 4-hydroxyphenyl transferase (EC 2.5.1.147); 7,8-didemethyl-8-hydroxy-5-deazariboflavin synthase (EC 4.3.1.32). Genes: mqnE (BTM25_13730, A0A2P4UPI1)
  5-amino-6-(D-ribitylamino)uracil + L-tyrosine + S-adenosyl-L-methionine = 5-amino-5-(4-hydroxybenzyl)-6-(D-ribitylimino)-5,6-dihydrouracil + 2-iminoacetate + 5'-deoxyadenosine + L-methionine + H(+) [RHEA:55200]
  5-amino-5-(4-hydroxybenzyl)-6-(D-ribitylimino)-5,6-dihydrouracil + S-adenosyl-L-methionine = 7,8-didemethyl-8-hydroxy-5-deazariboflavin + 5'-deoxyadenosine + L-methionine + NH4(+) + H(+) [RHEA:55204]
